Oryzalexin S biosynthesis

Organism: Capsella rubella
Source: Plant Reactome R-CRU-1119521; GO: diterpene phytoalexin biosynthetic process (GO:0051502)

Inferred computationally, by protein orthology, from the curated rice pathway; names of forms and residue numbers follow that pathway's proteins.

Part of: Secondary metabolism

Steps:

Reaction 1: syn-copalyl diphosphate->stemar-13-ene
Reaction: syn-copalyl diphosphate => stemar-13-ene
Takes place in: plastid stroma
Catalysed by: Carubv10019830m
Where:
  syn-copalyl diphosphate = 5alpha,9beta,10alpha-labda-8(20),13-dien-15-yl diphosphate

Genes (1): Carubv10019830m